Pathway: Fatty acid elongation - Pectinophora gossypiella (pink bollworm)
KEGG pathway pgw00062
Organism: Pectinophora gossypiella (pink bollworm) (Eukaryotes > Animals > Insects > Lepidoptera)
Derived from the reference map by orthology, which does not show that the pathway is active here.
Class: Metabolism > Lipid metabolism

Fatty acid elongation in mitochondria (module M00085, complete in this genome):
Step 1: Acyl-CoA + Acetyl-CoA => 3-Oxoacyl-CoA. Acyl-CoA + Acetyl-CoA <=> CoA + 3-Oxoacyl-CoA (R00391, EC 2.3.1.16). Catalysed by acetyl-CoA acyltransferase 2: 126374723, yip2 (126374724), 126374725; acetyl-CoA acyltransferase: Mtpbeta (126376578).
Step 2: 3-Oxoacyl-CoA <=> (3S)-3-Hydroxyacyl-CoA. (3S)-3-Hydroxyacyl-CoA + NAD+ <=> 3-Oxoacyl-CoA + NADH + H+ (R01778, EC 1.1.1.211, 1.1.1.35). Catalysed by 3-hydroxyacyl-CoA dehydrogenase: 126373864; enoyl-CoA hydratase / long-chain 3-hydroxyacyl-CoA dehydrogenase: Mtpalpha (126369371).
Step 3: (3S)-3-Hydroxyacyl-CoA <=> trans-2,3-Dehydroacyl-CoA. (3S)-3-Hydroxyacyl-CoA <=> trans-2,3-Dehydroacyl-CoA + H2O (R02685, EC 4.2.1.17). Catalysed by enoyl-CoA hydratase: Echs1 (126368742); enoyl-CoA hydratase / long-chain 3-hydroxyacyl-CoA dehydrogenase: Mtpalpha.
Step 4: trans-2,3-Dehydroacyl-CoA => Acyl-CoA. Acyl-CoA + NADP+ <=> trans-2,3-Dehydroacyl-CoA + NADPH + H+ (R07162, EC 1.3.1.38). Catalysed by mitochondrial enoyl-[acyl-carrier protein] reductase / trans-2-enoyl-CoA reductase: 126373927.
Step 5: From the substrate of step 1: Butanoyl-CoA + Acetyl-CoA => 3-Oxohexanoyl-CoA. Acetyl-CoA + Butanoyl-CoA <=> CoA + 3-Oxohexanoyl-CoA (R01177, EC 2.3.1.16). Catalysed by acetyl-CoA acyltransferase 2: 126374723, yip2, 126374725; acetyl-CoA acyltransferase: Mtpbeta.
Step 6: 3-Oxohexanoyl-CoA <=> (S)-Hydroxyhexanoyl-CoA. (S)-Hydroxyhexanoyl-CoA + NAD+ <=> 3-Oxohexanoyl-CoA + NADH + H+ (R04748, EC 1.1.1.211, 1.1.1.35). Catalysed by 3-hydroxyacyl-CoA dehydrogenase: 126373864; enoyl-CoA hydratase / long-chain 3-hydroxyacyl-CoA dehydrogenase: Mtpalpha.
Step 7: (S)-Hydroxyhexanoyl-CoA <=> trans-Hex-2-enoyl-CoA. (S)-Hydroxyhexanoyl-CoA <=> trans-Hex-2-enoyl-CoA + H2O (R04749, EC 4.2.1.17). Catalysed by enoyl-CoA hydratase: Echs1; enoyl-CoA hydratase / long-chain 3-hydroxyacyl-CoA dehydrogenase: Mtpalpha.
Step 8: trans-Hex-2-enoyl-CoA => Hexanoyl-CoA. trans-Hex-2-enoyl-CoA + NADPH + H+ <=> Hexanoyl-CoA + NADP+ (R06985, EC 1.3.1.38). Catalysed by mitochondrial enoyl-[acyl-carrier protein] reductase / trans-2-enoyl-CoA reductase: 126373927.
Step 9: Hexanoyl-CoA + Acetyl-CoA => 3-Oxooctanoyl-CoA. Hexanoyl-CoA + Acetyl-CoA <=> CoA + 3-Oxooctanoyl-CoA (R04747, EC 2.3.1.16). Catalysed by acetyl-CoA acyltransferase 2: 126374723, yip2, 126374725; acetyl-CoA acyltransferase: Mtpbeta.
Step 10: 3-Oxooctanoyl-CoA <=> (S)-3-Hydroxyoctanoyl-CoA. (S)-3-Hydroxyoctanoyl-CoA + NAD+ <=> 3-Oxooctanoyl-CoA + NADH + H+ (R04745, EC 1.1.1.211, 1.1.1.35). Catalysed by 3-hydroxyacyl-CoA dehydrogenase: 126373864; enoyl-CoA hydratase / long-chain 3-hydroxyacyl-CoA dehydrogenase: Mtpalpha.
Step 11: (S)-3-Hydroxyoctanoyl-CoA <=> trans-Oct-2-enoyl-CoA. (S)-3-Hydroxyoctanoyl-CoA <=> trans-Oct-2-enoyl-CoA + H2O (R04746, EC 4.2.1.17). Catalysed by enoyl-CoA hydratase: Echs1; enoyl-CoA hydratase / long-chain 3-hydroxyacyl-CoA dehydrogenase: Mtpalpha.
Step 12: trans-Oct-2-enoyl-CoA => Octanoyl-CoA. Octanoyl-CoA + NADP+ <=> trans-Oct-2-enoyl-CoA + NADPH + H+ (R03776, EC 1.3.1.38). Catalysed by mitochondrial enoyl-[acyl-carrier protein] reductase / trans-2-enoyl-CoA reductase: 126373927.
Step 13: Octanoyl-CoA + Acetyl-CoA => 3-Oxodecanoyl-CoA. Octanoyl-CoA + Acetyl-CoA <=> CoA + 3-Oxodecanoyl-CoA (R03778, EC 2.3.1.16). Catalysed by acetyl-CoA acyltransferase 2: 126374723, yip2, 126374725; acetyl-CoA acyltransferase: Mtpbeta.
Step 14: 3-Oxodecanoyl-CoA <=> (S)-Hydroxydecanoyl-CoA. (S)-Hydroxydecanoyl-CoA + NAD+ <=> 3-Oxodecanoyl-CoA + NADH + H+ (R04743, EC 1.1.1.211, 1.1.1.35). Catalysed by 3-hydroxyacyl-CoA dehydrogenase: 126373864; enoyl-CoA hydratase / long-chain 3-hydroxyacyl-CoA dehydrogenase: Mtpalpha.
Step 15: (S)-Hydroxydecanoyl-CoA <=> trans-Dec-2-enoyl-CoA. (S)-Hydroxydecanoyl-CoA <=> trans-Dec-2-enoyl-CoA + H2O (R04744, EC 4.2.1.17). Catalysed by enoyl-CoA hydratase: Echs1; enoyl-CoA hydratase / long-chain 3-hydroxyacyl-CoA dehydrogenase: Mtpalpha.
Step 16: trans-Dec-2-enoyl-CoA => Decanoyl-CoA. Decanoyl-CoA + NADP+ <=> trans-Dec-2-enoyl-CoA + NADPH + H+ (R04753, EC 1.3.1.38). Catalysed by mitochondrial enoyl-[acyl-carrier protein] reductase / trans-2-enoyl-CoA reductase: 126373927.
Step 17: Decanoyl-CoA + Acetyl-CoA => 3-Oxododecanoyl-CoA. Decanoyl-CoA + Acetyl-CoA <=> CoA + 3-Oxododecanoyl-CoA (R04742, EC 2.3.1.16). Catalysed by acetyl-CoA acyltransferase 2: 126374723, yip2, 126374725; acetyl-CoA acyltransferase: Mtpbeta.
Step 18: 3-Oxododecanoyl-CoA <=> (S)-3-Hydroxydodecanoyl-CoA. (S)-3-Hydroxydodecanoyl-CoA + NAD+ <=> 3-Oxododecanoyl-CoA + NADH + H+ (R04741, EC 1.1.1.211, 1.1.1.35). Catalysed by 3-hydroxyacyl-CoA dehydrogenase: 126373864; enoyl-CoA hydratase / long-chain 3-hydroxyacyl-CoA dehydrogenase: Mtpalpha.
Step 19: (S)-3-Hydroxydodecanoyl-CoA <=> 2-trans-Dodecenoyl-CoA. (S)-3-Hydroxydodecanoyl-CoA <=> 2-trans-Dodecenoyl-CoA + H2O (R04170, EC 4.2.1.17). Catalysed by enoyl-CoA hydratase: Echs1; enoyl-CoA hydratase / long-chain 3-hydroxyacyl-CoA dehydrogenase: Mtpalpha.
Step 20: 2-trans-Dodecenoyl-CoA => Lauroyl-CoA. Lauroyl-CoA + NADP+ <=> 2-trans-Dodecenoyl-CoA + NADPH + H+ (R03856, EC 1.3.1.38). Catalysed by mitochondrial enoyl-[acyl-carrier protein] reductase / trans-2-enoyl-CoA reductase: 126373927.
Step 21: Lauroyl-CoA + Acetyl-CoA => 3-Oxotetradecanoyl-CoA. Lauroyl-CoA + Acetyl-CoA <=> CoA + 3-Oxotetradecanoyl-CoA (R03858, EC 2.3.1.16). Catalysed by acetyl-CoA acyltransferase 2: 126374723, yip2, 126374725; acetyl-CoA acyltransferase: Mtpbeta.
Step 22: 3-Oxotetradecanoyl-CoA <=> (S)-3-Hydroxytetradecanoyl-CoA. (S)-3-Hydroxytetradecanoyl-CoA + NAD+ <=> 3-Oxotetradecanoyl-CoA + NADH (R04739, EC 1.1.1.211, 1.1.1.35). Catalysed by 3-hydroxyacyl-CoA dehydrogenase: 126373864; enoyl-CoA hydratase / long-chain 3-hydroxyacyl-CoA dehydrogenase: Mtpalpha.
Step 23: (S)-3-Hydroxytetradecanoyl-CoA <=> trans-Tetradec-2-enoyl-CoA. (S)-3-Hydroxytetradecanoyl-CoA <=> trans-Tetradec-2-enoyl-CoA + H2O (R04740, EC 4.2.1.17). Catalysed by enoyl-CoA hydratase: Echs1; enoyl-CoA hydratase / long-chain 3-hydroxyacyl-CoA dehydrogenase: Mtpalpha.
Step 24: trans-Tetradec-2-enoyl-CoA => Tetradecanoyl-CoA. Tetradecanoyl-CoA + NADP+ <=> trans-Tetradec-2-enoyl-CoA + NADPH + H+ (R03989, EC 1.3.1.38). Catalysed by mitochondrial enoyl-[acyl-carrier protein] reductase / trans-2-enoyl-CoA reductase: 126373927.
Step 25: Tetradecanoyl-CoA + Acetyl-CoA => 3-Oxopalmitoyl-CoA. Tetradecanoyl-CoA + Acetyl-CoA <=> CoA + 3-Oxopalmitoyl-CoA (R03991, EC 2.3.1.16). Catalysed by acetyl-CoA acyltransferase 2: 126374723, yip2, 126374725; acetyl-CoA acyltransferase: Mtpbeta.
Step 26: 3-Oxopalmitoyl-CoA <=> (S)-3-Hydroxyhexadecanoyl-CoA. (S)-3-Hydroxyhexadecanoyl-CoA + NAD+ <=> 3-Oxopalmitoyl-CoA + NADH + H+ (R04737, EC 1.1.1.211, 1.1.1.35). Catalysed by 3-hydroxyacyl-CoA dehydrogenase: 126373864; enoyl-CoA hydratase / long-chain 3-hydroxyacyl-CoA dehydrogenase: Mtpalpha.
Step 27: (S)-3-Hydroxyhexadecanoyl-CoA <=> trans-Hexadec-2-enoyl-CoA. (S)-3-Hydroxyhexadecanoyl-CoA <=> trans-Hexadec-2-enoyl-CoA + H2O (R04738, EC 4.2.1.17). Catalysed by enoyl-CoA hydratase: Echs1; enoyl-CoA hydratase / long-chain 3-hydroxyacyl-CoA dehydrogenase: Mtpalpha.
Step 28: trans-Hexadec-2-enoyl-CoA => Palmitoyl-CoA. Palmitoyl-CoA + NADP+ <=> trans-Hexadec-2-enoyl-CoA + NADPH + H+ (R01278, EC 1.3.1.38). Catalysed by mitochondrial enoyl-[acyl-carrier protein] reductase / trans-2-enoyl-CoA reductase: 126373927.

Further reactions:
Palmitoyl-CoA => Hexadecanoic acid. Palmitoyl-CoA + H2O <=> CoA + Hexadecanoic acid (R01274, EC 3.1.2.22). Catalysed by palmitoyl-protein thioesterase: Ppt2 (126370823), Ppt1 (126372538).
Malonyl-CoA + Very-long-chain acyl-CoA => Very-long-chain 3-oxoacyl-CoA. Very-long-chain acyl-CoA + Malonyl-CoA <=> Very-long-chain 3-oxoacyl-CoA + CO2 + CoA (R10825, EC 2.3.1.199). Catalysed by elongation of very long chain fatty acids protein 6: Baldspot (126367077); elongation of very long chain fatty acids protein 4: 126366321; elongation of very long chain fatty acids protein 7: 126366642, sit (126366643), 126367176, 126367177, Elovl7 (126367179).
Very-long-chain 3-oxoacyl-CoA => Very-long-chain (3R)-3-hydroxyacyl-CoA. Very-long-chain (3R)-3-hydroxyacyl-CoA + NADP+ <=> Very-long-chain 3-oxoacyl-CoA + NADPH + H+ (R10826, EC 1.1.1.330). Catalysed by 17beta-estradiol 17-dehydrogenase / very-long-chain 3-oxoacyl-CoA reductase: spidey (126376280).
Very-long-chain (3R)-3-hydroxyacyl-CoA => Very-long-chain trans-2,3-dehydroacyl-CoA. Very-long-chain (3R)-3-hydroxyacyl-CoA <=> Very-long-chain trans-2,3-dehydroacyl-CoA + H2O (R10827, EC 4.2.1.134). Catalysed by very-long-chain (3R)-3-hydroxyacyl-CoA dehydratase: Hacd2 (126370582), Hacd1 (126382253).
Very-long-chain trans-2,3-dehydroacyl-CoA => Long-chain acyl-CoA. Very-long-chain acyl-CoA + NADP+ <=> Very-long-chain trans-2,3-dehydroacyl-CoA + NADPH + H+ (R10828, EC 1.3.1.93). Catalysed by very-long-chain enoyl-CoA reductase: Sc2 (126376464).

Other genes on the map:
3HCD (126373861): hydroxyacyl-coenzyme

Modules complete in this genome:
Fatty acid elongation in endoplasmic reticulum (M00415)
Fatty acid elongation in mitochondria (M00085)
